Cationic antimicrobial peptide (CAMP) resistance - Hymenobacter jejuensis
KEGG pathway hyj01503
Organism: Hymenobacter jejuensis (Prokaryotes > Bacteria > Bacteroidota > Hymenobacter)
Projected from a reference pathway through KEGG orthologs, so not all of it need apply to this organism.
Class: Human Diseases > Drug resistance: antimicrobial

[Interactions and regulation (reference wiring, genes placed by orthology)]
* Key: -> activation, -| inhibition, => induced expression, =| repressed expression, --- binding, -+- dissociation, ..> indirect effect, -/- lost interaction, ... state change.
* FHG12_17320 [acrA] group (FHG12_17320 [acrA], FHG12_17360 [acrA], FHG12_17435 [acrA], FHG12_03465 [acrA]) --- FHG12_03470 [acrB]
* the complex of FHG12_17320 [acrA] group + FHG12_03470 [acrB] --- FHG12_18360 [tolC] group (FHG12_18360 [tolC], FHG12_03475 [tolC], FHG12_06510 [tolC], FHG12_06995 [tolC])
* lpxA -> KDO2-lipid A

[Genes]
* FHG12_13060: N-acetylmuramoyl-L-alanine amidase [K01448; EC 3.5.1.28]
* FHG12_15850: N-acetylmuramoyl-L-alanine amidase [K01448; EC 3.5.1.28]
* FHG12_09475: N-acetylmuramoyl-L-alanine amidase [K01448; EC 3.5.1.28]
* FHG12_11980: Do family serine endopeptidase [K04771; EC 3.4.21.107]
* FHG12_07100: trypsin-like serine protease [K04771; EC 3.4.21.107]
* FHG12_03385: peptidylprolyl isomerase [K03767; EC 5.2.1.8]
* FHG12_17320: efflux RND transporter periplasmic adaptor subunit [K03585]
* FHG12_17360: efflux RND transporter periplasmic adaptor subunit [K03585]
* FHG12_17435: efflux RND transporter periplasmic adaptor subunit [K03585]
* FHG12_03465: efflux RND transporter periplasmic adaptor subunit [K03585]
* FHG12_03470: efflux RND transporter permease subunit [K18138]
* FHG12_18360: TolC family protein [K12340]
* FHG12_03475: TolC family protein [K12340]
* FHG12_06510: TolC family protein [K12340]
* FHG12_06995: TolC family protein [K12340]
* lpxA (FHG12_19830): acyl-ACP--UDP-N-acetylglucosamine O-acyltransferase [K00677; EC 2.3.1.129]
